Pathway: Styrene degradation - Pseudoxanthomonas daejeonensis
KEGG pathway pdd00643
Organism: Pseudoxanthomonas daejeonensis (Prokaryotes > Bacteria > other Gammaproteobacteria > Pseudoxanthomonas)
Projected from a reference pathway through KEGG orthologs, so not all of it need apply to this organism.
Only part of this genome's gene assignments is listed here.
Class: Metabolism > Xenobiotics biodegradation and metabolism

Reactions:
Homogentisate => 4-Maleylacetoacetate. Homogentisate + Oxygen <=> 4-Maleylacetoacetate (R02519, EC 1.13.11.5). Catalysed by homogentisate 1,2-dioxygenase: hmgA (MNQ95_09405).
4-Maleylacetoacetate <=> 4-Fumarylacetoacetate (R03181, EC 5.2.1.2). Catalysed by maleylacetoacetate isomerase: maiA (MNQ95_09625).
4-Fumarylacetoacetate => Fumarate + Acetoacetate. Acetoacetate + Fumarate <=> 4-Fumarylacetoacetate + H2O (R01364, EC 3.7.1.2). Catalysed by fumarylacetoacetate (FAA) hydrolase: MNQ95_09620.
Acrylamide => Acrylic acid. Acrylic acid + Ammonia <=> Acrylamide + H2O (R05551, EC 3.5.1.4). Catalysed by amidase: MNQ95_02445.
2-Phenylacetamide => Phenylacetic acid. 2-Phenylacetamide + H2O <=> Phenylacetic acid + Ammonia (R02540, EC 3.5.1.4). Catalysed by amidase: MNQ95_02445.
